A KEGG organism pathway
Organism: Xanthomonas theicola (Prokaryotes > Bacteria > other Gammaproteobacteria > Xanthomonas)
Derived from the reference map by orthology, which does not show that the pathway is active here.
Only part of this genome's gene assignments is listed here.

Genes
G4Q83_13825: phospho-N-acetylmuramoyl-pentapeptide-transferase [K01000; EC 2.7.8.13]
alr (G4Q83_20535): alanine racemase [K01775; EC 5.1.1.1]
G4Q83_13805: D-alanine--D-alanine ligase [K01921; EC 6.3.2.4]
ddlA (G4Q83_18990): D-alanine--D-alanine ligase [K01921; EC 6.3.2.4]
murF (G4Q83_13830): UDP-N-acetylmuramoyl-tripeptide--D-alanyl-D-alanine ligase [K01929; EC 6.3.2.10]
murG (G4Q83_13815): undecaprenyldiphospho-muramoylpentapeptide beta-N-acetylglucosaminyltransferase [K02563; EC 2.4.1.227]
G4Q83_00915: D-alanyl-D-alanine carboxypeptidase family protein [K07260; EC 3.4.17.14]

Name of this pathway: Vancomycin resistance - Xanthomonas theicola
KEGG pathway xth01502
Class: Human Diseases > Drug resistance: antimicrobial
